# Klhl5
Organism: Mus musculus (translated from human by orthology)
Evidence: text mining, prediction, high-throughput screens or automatic expansion of pathway diagrams; not curated as such by hand
Identifier: A0A0G2JEQ1

Text-mined or predicted regulation:
- Transcription factors without a cited paper, each regulates transcription of Klhl5: Cebpa, Ctcf, Egr1, Fos, Foxa1, Foxp1, Gata3, Mitf, Tfap2c [PAZAR, DoRothEA confidence D]; E2f1, Hnf4a [JASPAR, PAZAR, DoRothEA confidence C]; Stat1 [ARACNe-GTEx, PAZAR, DoRothEA confidence D]